Organism: Sungouiella intermedia. Proteins placed by automatic annotation (unreviewed entries).

Sub-pathway: L-arginine from L-ornithine and carbamoyl phosphate
Step 3 of 3: argininosuccinate lyase (EC 4.3.2.1). Genes: SAMEA4029010_CIC11G00000001117 (A0A1L0D5D3)
  2-(N(omega)-L-arginino)succinate = fumarate + L-arginine [RHEA:24020]

Sub-pathway: N(2)-acetyl-L-ornithine from L-glutamate
Step 1 of 4: amino-acid N-acetyltransferase (EC 2.3.1.1). Genes: SAMEA4029010_CIC11G00000002630 (A0A1L0DZU7)
  L-glutamate + acetyl-CoA = N-acetyl-L-glutamate + CoA + H(+) [RHEA:24292]
Step 1 of 4: amino-acid N-acetyltransferase (EC 2.3.1.1); glutamate N-acetyltransferase (EC 2.3.1.35). Genes: SAMEA4029010_CIC11G00000004253 (A0A1L0D6U8)
  L-glutamate + acetyl-CoA = N-acetyl-L-glutamate + CoA + H(+) [RHEA:24292]
  N(2)-acetyl-L-ornithine + L-glutamate = N-acetyl-L-glutamate + L-ornithine [RHEA:15349]

Not placed at a step:
Other members. Genes: SAMEA4029010_CIC11G00000003235 (A0A1L0CT08), SAMEA4029010_CIC11G00000004113 (A0A1L0DCE7), SAMEA4029010_CIC11G00000000144 (A0A1L0DTS2)

Pathway: L-arginine biosynthesis (amino-acid biosynthesis) in Sungouiella intermedia.
